RNA biosynthesis > RNA polymerase I-dependent transcription > transcription termination factor (TTF1)
Trifolium pratense, MapMan bin assignment (PLAZA 5.0)

Identifier: 15.2.6
Parent bin: RNA biosynthesis > RNA polymerase I-dependent transcription

Genes assigned to this bin (3):
- TPR.G12921
- TPR.G16275
- TPR.G20272
